Organism: Triticum aestivum
Source: MapMan bin assignment (PLAZA 5.0)

Transcription factor (6):
- LOC123059977 (WRKY transcription factor WRKY24)
- LOC123071253 (WRKY transcription factor WRKY24)
- LOC123079611 (WRKY transcription factor WRKY24)
- LOC123136873 (WRKY transcription factor WRKY24)
- LOC123062465 (WRKY transcription factor WRKY24)
- LOC123182356 (WRKY transcription factor WRKY24)

Protein (8):
- LOC123062355 (sigma factor binding protein 1, chloroplastic)
- LOC123071128 (uncharacterized LOC123071128)
- LOC123094660 (uncharacterized LOC123094660)
- LOC123094868 (uncharacterized LOC123094868)
- LOC123161857 (uncharacterized LOC123161857)
- LOC123171455 (uncharacterized LOC123171455)
- TraesCS4A03G0265000
- TraesCS4D03G0448900

MapMan bin: External stimuli response > pathogen > defense mechanisms > WRKY33-dependent plant immunity
Identifier: 26.9.3.3
Parent bin: External stimuli response > pathogen > defense mechanisms
Child terms with annotated genes: External stimuli response > pathogen > defense mechanisms > WRKY33-dependent plant immunity > transcription factor (WRKY33) (6); External stimuli response > pathogen > defense mechanisms > WRKY33-dependent plant immunity > WRKY33-activating protein (SIB) (8)
